A KEGG organism pathway
Organism: Cololabis saira (Pacific saury) (Eukaryotes > Animals > Fishes > other Teleostei)
Derived from the reference map by orthology, which does not show that the pathway is active here.

Interactions and regulation (reference wiring, genes placed by orthology):
tgfbr1b group (tgfbr1b, tgfbr2l, 133424374 [TGFBR2], 133425003 [TGFBR2]) phosphorylates smad2 group (smad2, smad3b, smad3a, 133451420 [SMAD2]).
The complex of sh3kbp1 + sh3glb1a group (sh3glb1a, 133452617 [SH3GL], 133462890 [SH3GLB1], 133450799 [SH3GLB2]) + cbl/cblc/133459949 [CBL] binds egfra group (egfra, pdgfra, fgfr2, fgfr3, fgfr4, igf1ra, 133423117 [EGFR], 133464921 [IGF1R]).
epn3a group (epn3a, epn2, epn1a, epn3b) binds egfra group.
The complex of clta group (clta, cltb, cltcl1, cltca, 133441604 [CLTC]) + ap2a1 group (ap2a1, ap2b1, ap2s1, 133457789 [AP2A], 133452594 [AP2M1]) binds ehd2b/133441643 [EHD2].
cbl group (cbl, cblc, nedd4a, mdm2, traf6, rnf41, itcha, smurf1, smurf2, 133459949 [CBL], 133454926 [NEDD4L], 133457487 [ITCH], 133444511 [SMURF], 133422965 [WWP1]) ubiquitinates egfra group.
dab2 binds ldlra/ldlrb.
The complex of grk7b group (grk7b, grk7a, grk1a, grk3, grk4, grk5l, grk5, grk6, 133446198 [GRK1_7]) + arrb1/133459984 [ARRB] phosphorylates ccr2/133446305 [CXCR4]/133452129 [CXCR4].
rhoab group (rhoab, 133448371 [RHOA], 133448529 [RHOA], 133456909 [RHOA], 133457136 [RHOA], 133457154 [RHOA]) binds il2rb/133461605 [IL2RB]/133459500 [IL2RG].
src/133448364 [SRC] phosphorylates cav1/cav3.
vps45 binds 133457039 [RBSN].
133457039 [RBSN] binds rab4a and ehd1a.
rab4a binds rufy1/rufy2.
ehd1a binds rab11fip5b group (rab11fip5b, rab11fip1a, rab11fip1b, rab11fip5a, 133463711 [RAB11FIP1_2_5]).
rab11fip5b group binds rab11al group (rab11al, 133418588 [RAB11A], 133418643 [RAB11A], 133452575 [RAB11B], 133458164 [RAB11B], 133458166 [RAB11B]).
chmp5b/133452000 [CHMP5] binds vps4a/vps4b/133458293 [VPS4].
vps4a/vps4b/133458293 [VPS4] binds vta1.
chmp7 binds chmp4ba/chmp4c/133448258 [CHMP4A_B].
chmp4ba/chmp4c/133448258 [CHMP4A_B] binds pdcd6ip.
chmp1a/133447392 [CHMP1]/133459726 [CHMP1] binds the complex of vps4a/vps4b/133458293 [VPS4] + vta1 and chmp2a/chmp2ba.
hgs binds stam2.
mvb12a/mvb12bb/133455465 [FAM125] binds pdcd6ip.

Genes:
133431908: 1-phosphatidylinositol-4-phosphate 5-kinase [K00889; EC 2.7.1.68]
pip5k1bb (133450425): 1-phosphatidylinositol-4-phosphate 5-kinase [K00889; EC 2.7.1.68]
133452607: 1-phosphatidylinositol-4-phosphate 5-kinase [K00889; EC 2.7.1.68]
pip5k1ba (133455450): 1-phosphatidylinositol-4-phosphate 5-kinase [K00889; EC 2.7.1.68]
pip5k1ca (133458163): 1-phosphatidylinositol-4-phosphate 5-kinase [K00889; EC 2.7.1.68]
133461407: 1-phosphatidylinositol-4-phosphate 5-kinase [K00889; EC 2.7.1.68]
grk7b (133442316): rhodopsin kinase grk7-b [K00909; EC 2.7.11.14]
133446198: rhodopsin kinase GRK1-like [K00909; EC 2.7.11.14]
grk7a (133452882): rhodopsin kinase grk7a [K00909; EC 2.7.11.14]
grk1a (133460802): rhodopsin kinase GRK1 [K00909; EC 2.7.11.14]
grk3 (133455154): beta-adrenergic receptor kinase 2 isoform X1 [K00910; EC 2.7.11.15]
pld1b (133423458): phospholipase D1/2 [K01115; EC 3.1.4.4]
pld2 (133459677): phospholipase D1/2 [K01115; EC 3.1.4.4]
pld1a (133462804): phospholipase D1/2 [K01115; EC 3.1.4.4]
dnm1a (133418441): dynamin-1a [K01528; EC 3.6.5.5]
dnm1b (133450759): dynamin-1 [K01528; EC 3.6.5.5]
dnm3b (133453066): dynamin-3 [K01528; EC 3.6.5.5]
dnm3a (133458307): dynamin 3a isoform X1 [K01528; EC 3.6.5.5]
hrasa (133444043): HRas proto-oncogene, GTPase a [K02833]
traf6 (133458825): TNF receptor-associated factor 6 [K03175; EC 2.3.2.27]
133421771: heat shock 70 kDa protein 1-like [K03283]
hsc70 (133428496): heat shock cognate 70 kDa protein [K03283]
hspa8b (133441846): heat shock protein family A (Hsp70) member 8b [K03283]
hspa1b (133457250): heat shock 70 kDa protein-like [K03283]
hspa8 (133459883): heat shock cognate 71 kDa protein [K03283]
ccr2 (133426787): C-C chemokine receptor type 5 [K04180]
133446305: C-X-C chemokine receptor type 4-like [K04189]
133452129: C-X-C chemokine receptor type 4-like [K04189]
133423716: partitioning defective 3 homolog [K04237]
133423117: melanoma receptor tyrosine-protein kinase-like [K04361; EC 2.7.10.1]
egfra (133452222): epidermal growth factor receptor [K04361; EC 2.7.10.1]
pdgfra (133458269): platelet-derived growth factor receptor alpha [K04363; EC 2.7.10.1]
133424374: TGF-beta receptor type-2-like [K04388; EC 2.7.11.30]
133425003: TGF-beta receptor type-2-like [K04388; EC 2.7.11.30]
tgfbr2l (133445825): TGF-beta receptor type-2 [K04388; EC 2.7.11.30]
cdc42l (133434970): cell division cycle 42, like [K04393]
cdc42 (133449057): cell division control protein 42 homolog [K04393]
133456846: cell division control protein 42 homolog isoform X1 [K04393]
133460732: cell division control protein 42 homolog [K04393]
arrb1 (133442101): beta-arrestin [K04439]
133459984: beta-arrestin [K04439]
133451420: mothers against decapentaplegic homolog 2 [K04500]
smad2 (133455379): mothers against decapentaplegic homolog 2 [K04500]
133448371: rho-related GTP-binding protein RhoA-D-like isoform X1 [K04513]
133448529: rho-related GTP-binding protein RhoA-B [K04513]
133456909: rho-related GTP-binding protein RhoA-C [K04513]
133457136: transforming protein RhoA-like [K04513]
133457154: rho-related GTP-binding protein RhoA-D isoform X1 [K04513]
rhoab (133457430): rho-related GTP-binding protein RhoA-B [K04513]
clta (133444315): clathrin light chain A isoform X1 [K04644]
cltb (133446851): clathrin light chain B [K04645]
133441604: clathrin heavy chain 1-like isoform X1 [K04646]
cltcl1 (133450687): clathrin heavy chain 1 isoform X1 [K04646]
cltca (133459842): clathrin, heavy chain a (Hc) [K04646]
tgfbr1b (133423430): TGF-beta receptor type-1b [K04674; EC 2.7.11.30]
smurf1 (133421361): E3 ubiquitin-protein ligase SMURF1 isoform X1 [K04678; EC 2.3.2.26]
smurf2 (133421435): E3 ubiquitin-protein ligase SMURF2 isoform X1 [K04678; EC 2.3.2.26]
133444511: E3 ubiquitin ligase SMURF1/2 [K04678; EC 2.3.2.26]
zfyve9a (133452463): MAD, mothers against decapentaplegic interacting protein [K04679]
zfyve16 (133455134): MAD, mothers against decapentaplegic interacting protein [K04679]
zfyve9b (133458337): MAD, mothers against decapentaplegic interacting protein [K04679]
stam2 (133445741): signal transducing adaptor molecule [K04705]
cbl (133441741): E3 ubiquitin-protein ligase CBL [K04707; EC 2.3.2.27]
133459949: E3 ubiquitin-protein ligase CBL [K04707; EC 2.3.2.27]
il2rb (133422346): interleukin 2 receptor beta [K05069]
133461605: interleukin 2 receptor beta [K05069]
133459500: interleukin 2 receptor gamma [K05070]
igf1ra (133444270): insulin-like growth factor 1a receptor [K05087; EC 2.7.10.1]
133464921: insulin-like growth factor 1 receptor [K05087; EC 2.7.10.1]
fgfr2 (133463216): fibroblast growth factor receptor 2 isoform X1 [K05093; EC 2.7.10.1]
fgfr3 (133462938): fibroblast growth factor receptor 3 isoform X1 [K05094; EC 2.7.10.1]
fgfr4 (133460057): fibroblast growth factor receptor 4 [K05095; EC 2.7.10.1]
itcha (133448352): itchy E3 ubiquitin protein ligase a [K05632; EC 2.3.2.26]
133457487: E3 ubiquitin-protein ligase Itchy-like isoform X1 [K05632; EC 2.3.2.26]
133422965: NEDD4-like E3 ubiquitin-protein ligase WWP1 [K05633; EC 2.3.2.26]
133448364: proto-oncogene tyrosine-protein kinase Src-like isoform X1 [K05704; EC 2.7.10.2]
src (133456661): proto-oncogene tyrosine-protein kinase Src isoform X1 [K05704; EC 2.7.10.2]
git1 (133441537): G protein-coupled receptor kinase interactor 1 [K05737]
arpc5b (133458631): actin related protein 2/3 complex, subunit 5 [K05754]
arpc4 (133448773): actin related protein 2/3 complex, subunit 4 [K05755]
133449039: actin related protein 2/3 complex, subunit 4 [K05755]
arpc3 (133454704): actin related protein 2/3 complex, subunit 3 [K05756]
zgc:86896 (133422793): actin related protein 2/3 complex, subunit 1A/1B [K05757]
arpc1b (133441931): actin related protein 2/3 complex, subunit 1A/1B [K05757]
arpc1a (133441936): actin related protein 2/3 complex, subunit 1A/1B [K05757]
arpc2 (133425363): actin related protein 2/3 complex, subunit 2 [K05758]
prkci (133452567): protein kinase C iota type [K06069; EC 2.7.11.13]
pard6a (133444478): partitioning defective protein 6 [K06093]
pard6b (133457518): partitioning defective protein 6 [K06093]
pard6gb (133461064): partitioning defective protein 6 [K06093]
cav1 (133443731): caveolin 1 [K06278]
tfr1b (133423121): transferrin receptor 1b [K06503]
133453101: transferrin receptor protein 1-like [K06503]
igf2r (133418660): cation-independent mannose-6-phosphate receptor [K06564]
mdm2 (133424218): E3 ubiquitin-protein ligase Mdm2 [K06643; EC 2.3.2.27]
133424178: class I histocompatibility antigen, F10 alpha chain-like [K06751]
133454907: major histocompatibility complex class I-related gene protein-like [K06751]
133460141: H-2 class I histocompatibility antigen, Q9 alpha chain-like [K06751]
133460674: H-2 class I histocompatibility antigen, Q9 alpha chain-like [K06751]
133460675: H-2 class I histocompatibility antigen, Q9 alpha chain-like [K06751]
133460676: major histocompatibility complex class I-related gene protein-like [K06751]
133460677: H-2 class I histocompatibility antigen, Q9 alpha chain-like [K06751]
133460680: H-2 class I histocompatibility antigen, Q9 alpha chain-like [K06751]
133460693: major histocompatibility complex class I-related gene protein-like [K06751]
133460694: major histocompatibility complex class I-related gene protein-like isoform X1 [K06751]
133460695: major histocompatibility complex class I-related gene protein-like isoform X1 [K06751]
133460701: H-2 class I histocompatibility antigen, Q10 alpha chain-like [K06751]
133460702: H-2 class I histocompatibility antigen, L-D alpha chain-like [K06751]
133460703: H-2 class I histocompatibility antigen, Q10 alpha chain-like [K06751]
133460747: BOLA class I histocompatibility antigen, alpha chain BL3-7-like [K06751]
133460874: major histocompatibility complex class I-related gene protein-like [K06751]
133460915: major histocompatibility complex class I-related gene protein-like [K06751]
133461282: major histocompatibility complex class I-related gene protein-like [K06751]
si:dkey-16l2.16 (133422259): ras-related protein Rab-35 [K07876]
rab35b (133451442): ras-related protein Rab-35b [K07876]
rab4a (133463744): Ras-related protein Rab-4A [K07879]
rab5ab (133439379): RAB5A, member RAS oncogene family, b [K07887]
rab5aa (133461528): RAB5A, member RAS oncogene family, a [K07887]
rab5b (133445789): ras-related protein Rab-5B [K07888]
133418799: ras-related protein Rab-5C-like [K07889]
rab5c (133421642): ras-related protein Rab-5C [K07889]
rab22a (133448361): Ras-related protein Rab-22 [K07891]
rab31 (133452452): Ras-related protein Rab-22 [K07891]
rab7a (133448771): ras-related protein Rab-7a [K07897; EC 3.6.5.2]
133452430: ras-related protein Rab-8A-like [K07901]
133458381: ras-related protein Rab-8A [K07901]
rab10 (133418659): ras-related protein Rab-10 [K07903]
133418588: ras-related protein Rab-11A [K07904]
133418643: ras-related protein Rab-11A [K07904]
rab11al (133438694): RAB11a, member RAS oncogene family, like [K07904]
133452575: ras-related protein Rab-11B-like [K07905]
133458164: ras-related protein Rab-11B-like [K07905]
133458166: ras-related protein Rab-11B [K07905]
arf2b (133419809): ADP-ribosylation factor 2b [K07937]
arf2a (133422746): ADP-ribosylation factor 2a [K07937]
arf1 (133452810): ADP-ribosylation factor 1 [K07937]
arf3b (133448759): ADP-ribosylation factor 3b [K07938]
arf3a (133457182): ADP-ribosylation factor 3a [K07938]
133424060: ADP-ribosylation factor 4 [K07939]
133444334: ADP-ribosylation factor 4-like [K07939]
133449093: uncharacterized protein LOC133449093 [K07939]
arf6b (133462010): ADP-ribosylation factor 6b [K07941]
arf6a (133464536): ADP-ribosylation factor 6a [K07941]
grk4 (133447303): G protein-coupled receptor kinase 4 isoform X1 [K08291; EC 2.7.11.16]
grk5l (133451608): G protein-coupled receptor kinase 5 [K08291; EC 2.7.11.16]
grk5 (133454629): G protein-coupled receptor kinase 5 [K08291; EC 2.7.11.16]
grk6 (133460051): G protein-coupled receptor kinase 6 isoform X1 [K08291; EC 2.7.11.16]
dnajc6 (133458620): DnaJ homolog subfamily C member 6 [K09526]
133443733: F-actin-capping protein subunit alpha-2 [K10364]
133449291: F-actin-capping protein subunit alpha-1 [K10364]
capza1b (133457121): F-actin-capping protein subunit alpha-1b [K10364]
capzb (133448488): F-actin-capping protein subunit beta isoform X1 [K10365]
133422930: kinesin-1 heavy chain-like [K10396; EC 5.6.1.3]
133425029: kinesin heavy chain-like [K10396; EC 5.6.1.3]
133445697: kinesin heavy chain-like [K10396; EC 5.6.1.3]
kif5ab (133448308): kinesin heavy chain isoform X1 [K10396; EC 5.6.1.3]
133452496: kinesin-1 heavy chain [K10396; EC 5.6.1.3]
kif5aa (133457355): kinesin family member 5Aa isoform X1 [K10396; EC 5.6.1.3]
nedd4a (133462513): E3 ubiquitin-protein ligase NEDD4 [K10591; EC 2.3.2.26]
133452617: endophilin-A2-like isoform X1 [K11247]
sh3glb1a (133423192): endophilin-B1a [K11248]
133462890: endophilin-B1-like [K11248]
ap2a1 (133422780): AP-2 complex subunit alpha-1 isoform X1 [K11824]
133457789: AP-2 complex subunit alpha-2-like isoform X1 [K11824]
ap2b1 (133460068): AP-2 complex subunit beta-1 [K11825]
133452594: AP-2 complex subunit mu-1 [K11826]
ap2s1 (133441764): AP-2 complex subunit sigma-1 [K11827]
usp8 (133459930): ubiquitin carboxyl-terminal hydrolase 8 isoform X1 [K11839; EC 3.4.19.12]
133451555: STAM-binding protein-like A [K11866; EC 3.4.19.12]
rnf41 (133456757): E3 ubiquitin-protein ligase NRDP1 [K11981; EC 2.3.2.27]
hgs (133422127): hepatocyte growth factor-regulated tyrosine kinase substrate [K12182]
tsg101a (133444041): tumor susceptibility 101a [K12183]
vps28 (133461513): vacuolar protein sorting-associated protein 28 homolog [K12184]
133441899: vacuolar protein sorting-associated protein 37D-like [K12185]
vps37a (133444225): vacuolar protein sorting-associated protein 37A isoform X1 [K12185]
vps37c (133446300): LOW QUALITY PROTEIN: vacuolar protein sorting-associated protein 37C [K12185]
vps37ba (133451451): VPS37B subunit of ESCRT-I a [K12185]
vps37d (133459920): vacuolar protein sorting-associated protein 37D [K12185]
mvb12a (133443935): ESCRT-I complex subunit MVB12 [K12186]
mvb12bb (133450992): ESCRT-I complex subunit MVB12 [K12186]
133455465: ESCRT-I complex subunit MVB12 [K12186]
snf8 (133418756): vacuolar-sorting protein SNF8 isoform X1 [K12188]
vps25 (133418876): vacuolar protein-sorting-associated protein 25 [K12189]
vps36 (133459331): vacuolar protein-sorting-associated protein 36 [K12190]
chmp2a (133418868): charged multivesicular body protein 2a [K12191]
chmp2ba (133446053): charged multivesicular body protein 2Ba [K12192]
chmp3 (133461952): charged multivesicular body protein 3 [K12193]
133448258: charged multivesicular body protein 4b-like [K12194]
chmp4ba (133457367): charged multivesicular body protein 4b [K12194]
133421784: charged multivesicular body protein 6-like [K12195]
vps4a (133443922): vacuolar protein sorting-associated protein 4A [K12196]
vps4b (133452739): vacuolar protein sorting-associated protein 4B isoform X1 [K12196]
133458293: vacuolar protein sorting-associated protein 4B-like [K12196]
chmp1a (133443924): charged multivesicular body protein 1a [K12197]
133447392: charged multivesicular body protein 1b-like [K12197]
133459726: charged multivesicular body protein 1b [K12197]
chmp5b (133423272): charged multivesicular body protein 5 [K12198]
133452000: charged multivesicular body protein 5 [K12198]
vta1 (133418432): vacuolar protein sorting-associated protein VTA1 [K12199]
pdcd6ip (133461547): programmed cell death 6-interacting protein isoform X1 [K12200]
133441643: EH domain-containing protein 2 [K12469]
ehd2b (133441975): EH domain-containing protein 2 [K12469]
sh3kbp1 (133423026): SH3 domain-containing kinase-binding protein 1 [K12470]
epn3a (133422442): epsin [K12471]
epn2 (133422503): epsin [K12471]
epn1a (133434116): epsin [K12471]
epn3b (133452536): epsin [K12471]
ldlra (133421452): low-density lipoprotein receptor [K12473]
ldlrb (133428759): low-density lipoprotein receptor [K12473]
dab2 (133455100): disabled homolog 2 [K12475]
ehd4 (133462087): EH domain-containing protein 4 [K12477]
eea1 (133444382): early endosome antigen 1 [K12478]
vps45 (133461170): vacuolar protein sorting-associated protein 45 [K12479]
rabep1 (133459915): Rab GTPase-binding effector protein 1 [K12480]
133457039: rabenosyn-5 [K12481]
rufy1 (133446848): RUN and FYVE domain-containing protein 1/2 [K12482]
rufy2 (133463242): RUN and FYVE domain-containing protein 1/2 [K12482]
ehd1a (133447031): EH domain-containing protein 1a [K12483]
rab11fip5b (133446815): Rab11 family-interacting protein 1/2/5 [K12484]
rab11fip1a (133450340): Rab11 family-interacting protein 1/2/5 [K12484]
rab11fip1b (133455265): Rab11 family-interacting protein 1/2/5 [K12484]
rab11fip5a (133461996): Rab11 family-interacting protein 1/2/5 [K12484]
133463711: Rab11 family-interacting protein 1/2/5 [K12484]
rab11fip3 (133419713): Rab11 family-interacting protein 3/4 [K12485]
rab11fip4a (133422168): Rab11 family-interacting protein 3/4 [K12485]
rab11fip4b (133452565): Rab11 family-interacting protein 3/4 [K12485]
git2a (133450474): G protein-coupled receptor kinase interactor 2 [K12487]
git2b (133455232): G protein-coupled receptor kinase interactor 2 [K12487]
asap2b (133418340): Arf-GAP with SH3 domain, ANK repeat and PH domain-containing protein [K12488]
asap1b (133423649): Arf-GAP with SH3 domain, ANK repeat and PH domain-containing protein [K12488]
unm_sa1614 (133448448): Arf-GAP with SH3 domain, ANK repeat and PH domain-containing protein [K12488]
asap3 (133461881): Arf-GAP with SH3 domain, ANK repeat and PH domain-containing protein [K12488]
asap2a (133462929): Arf-GAP with SH3 domain, ANK repeat and PH domain-containing protein [K12488]
acap1 (133420001): arf-GAP with coiled-coil, ANK repeat and PH domain-containing protein 1 [K12489]
zgc:162872 (133442126): BAR_ACAPs and ArfGap_ACAP domain-containing protein [K12489]
133448819: arf-GAP with coiled-coil, ANK repeat and PH domain-containing protein 3-like [K12489]
acap3a (133456680): arf-GAP with coiled-coil, ANK repeat and PH domain-containing protein 3 [K12489]
133458500: arf-GAP with coiled-coil, ANK repeat and PH domain-containing protein 2-like isoform X1 [K12489]
agap1 (133425240): Arf-GAP with GTPase, ANK repeat and PH domain-containing protein 1/3/4/5/6/9/11 [K12491]
agap3 (133452825): Arf-GAP with GTPase, ANK repeat and PH domain-containing protein 1/3/4/5/6/9/11 [K12491]
arfgap1 (133448776): ADP-ribosylation factor GTPase-activating protein 1 [K12492]
arfgap2 (133418544): ADP-ribosylation factor GTPase-activating protein 2/3 [K12493]
arfgap3 (133424093): ADP-ribosylation factor GTPase-activating protein 2/3 [K12493]
133419557: PH and SEC7 domain-containing protein 1-like [K12494]
psd2 (133447250): PH and SEC7 domain-containing protein 2 [K12494]
133455193: PH and SEC7 domain-containing protein 4 [K12494]
iqsec3a (133424080): IQ motif and SEC7 domain-containing protein [K12495]
iqsec3b (133444279): IQ motif and SEC7 domain-containing protein [K12495]
iqsec1b (133449065): IQ motif and SEC7 domain-containing protein [K12495]
iqsec2b (133456698): IQ motif and SEC7 domain-containing protein [K12495]
133456920: IQ motif and SEC7 domain-containing protein [K12495]
133457016: IQ motif and SEC7 domain-containing protein [K12495]
bin1b (133425253): amphiphysin [K12562]
bin1a (133446027): amphiphysin [K12562]
amph (133453166): amphiphysin [K12562]
cav3 (133448514): caveolin 3 [K12959]
133454926: E3 ubiquitin-protein ligase NEDD4-like [K13305; EC 2.3.2.26]
rtbdn (133422276): retbindin [K13649]
folr (133441674): folate receptor [K13649]
chmp7 (133450931): charged multivesicular body protein 7 isoform X1 [K15053]
zgc:101810 (133420709): actin-related protein 2 [K17260]
133463493: actin-related protein 2 [K17260]
133448714: Arf-GAP with GTPase, ANK repeat and PH domain-containing protein 2 [K17848]
agap2 (133456630): Arf-GAP with GTPase, ANK repeat and PH domain-containing protein 2 [K17848]
snx12 (133459501): sorting nexin-3/12 [K17918]
snx3 (133464885): sorting nexin-3/12 [K17918]
snx4 (133446024): sorting nexin-4 [K17919]
si:dkey-28n18.9 (133449443): sorting nexin-5/6/32 [K17920]
snx6 (133462414): sorting nexin-5/6/32 [K17920]
snx5 (133463601): sorting nexin-5/6/32 [K17920]
133441668: Arf-GAP with Rho-GAP domain, ANK repeat and PH domain-containing protein 1 [K18439]
arap2 (133420174): Arf-GAP with Rho-GAP domain, ANK repeat and PH domain-containing protein 2 [K18440]
133460012: Arf-GAP with Rho-GAP domain, ANK repeat and PH domain-containing protein 2 [K18440]
cyth1a (133422492): cytohesin-1a isoform X1 [K18441]
cyth4b (133442733): cytohesin 4b [K18441]
arfgef1 (133423700): brefeldin A-inhibited guanine nucleotide-exchange protein [K18442]
arfgef2 (133457519): brefeldin A-inhibited guanine nucleotide-exchange protein [K18442]
gbf1 (133463953): Golgi-specific brefeldin A-resistance guanine nucleotide exchange factor 1 [K18443]
wash1 (133444282): WASH complex subunit 1 [K18461]
washc2c (133463605): WASH complex subunit 2 [K18462]
washc3 (133424241): WASH complex subunit 3 [K18463]
washc5 (133440923): WASH complex subunit 5 [K18464]
washc4 (133444013): WASH complex subunit 4 [K18465]
vps26b (133441850): vacuolar protein sorting-associated protein 26A/B [K18466]
vps26a (133463198): vacuolar protein sorting-associated protein 26A/B [K18466]
vps29 (133462612): vacuolar protein sorting-associated protein 29 [K18467]
vps35 (133456951): vacuolar protein sorting-associated protein 35 [K18468]
133423500: actin-related protein 3B-like [K18584]
133424919: actin-related protein 3-like [K18584]
133445692: actin-related protein 3 [K18584]
prkcz (133456894): protein kinase C zeta type isoform X1 [K18952; EC 2.7.11.13]
spartb (133441919): spartin b isoform X1 [K19366]
spg21 (133419431): maspardin [K19367]
zfyve27 (133443649): protrudin [K19368]
wipf2a (133448588): WAS/WASL-interacting protein [K19475]
wipf3 (133461623): WAS/WASL-interacting protein [K19475]
wipf1b (133463603): WAS/WASL-interacting protein [K19475]
ist1 (133461244): vacuolar protein sorting-associated protein IST1 [K19476]
133461288: vacuolar protein sorting-associated protein IST1 [K19476]
133450799: endophilin-B2 [K21269]
cblc (133436274): E3 ubiquitin-protein ligase CBL-C [K22518; EC 2.3.2.27]
dnm2a (133422033): dynamin 2 [K23484; EC 3.6.5.5]
133443849: dynamin 2 [K23484; EC 3.6.5.5]
smad3b (133444189): mothers against decapentaplegic homolog 3 [K23605]
smad3a (133459688): mothers against decapentaplegic homolog 3 [K23605]
waslb (133423812): neural Wiskott-Aldrich syndrome protein [K23612]
wasla (133444432): neural Wiskott-Aldrich syndrome protein [K23612]
chmp4c (133423215): charged multivesicular body protein 4c [K24782]

Name of this pathway: Endocytosis - Cololabis saira (Pacific saury)
KEGG pathway csai04144
Class: Cellular Processes > Transport and catabolism

Endocytosis is a mechanism for cells to remove ligands, nutrients, and plasma membrane (PM) proteins, and lipids from the cell surface, bringing them into the cell interior. Transmembrane proteins entering through clathrin-dependent endocytosis (CDE) have sequences in their cytoplasmic domains that bind to the APs (adaptor-related protein complexes) and enable their rapid removal from the PM. In addition to APs and clathrin, there are numerous accessory proteins including dynamin. Depending on the various proteins that enter the endosome membrane, these cargoes are sorted to distinct destinations. Some cargoes, such as nutrient receptors, are recycled back to the PM. Ubiquitylated membrane proteins, such as activated growth-factor receptors, are sorted into intraluminal vesicles and eventually end up in the lysosome lumen via multivesicular endosomes (MVEs). There are distinct mechanisms of clathrin-independent endocytosis (CIE) depending upon the cargo and the cell type.
